Organism: Citrus clementina
Source: MapMan bin assignment (PLAZA 5.0)

Genes assigned to this bin (10):
Ciclev10024294m.g LOC18032583 LOC18036966 LOC18038536 LOC18040900 LOC18041437 LOC18044734 LOC18051163 LOC18055137 LOC18055143

MapMan bin: RNA biosynthesis > transcriptional regulation > NF-Y transcription factor complex > component NF-YB
Identifier: 15.5.49.2
Parent bin: RNA biosynthesis > transcriptional regulation > NF-Y transcription factor complex
